One subsystem of AGORA2 Enterococcus faecalis ERR1203921, a genome-scale metabolic model of Enterococcus faecalis ERR1203921, version 2.01: 11 reactions and 10 genes.

- D-Fructose 1-phosphate <=> Dihydroxyacetone phosphate + D-Glyceraldehyde in the cytosol. D-Fructose 1-Phosphate D-Glyceraldehyde-3-Phosphate-Lyase (EC 4.1.2.13), encoded by ERR1203921.contigs.RAST.CDS.1399.
- L-Rhamnulose 1-phosphate <=> Dihydroxyacetone phosphate + (S)-lactaldehyde in the cytosol. Rhamnulose-1-phosphate aldolase (EC 4.1.2.19), encoded by ERR1203921.contigs.RAST.CDS.2263.
- ATP + D-Mannose => ADP + H+ + D-Mannose 6-phosphate in the cytosol. Hexokinase (D-Mannose:ATP) (EC 2.7.1.1, 2.7.1.7), no gene assigned.
- D-Mannose 6-phosphate <=> D-Fructose 6-phosphate in the cytosol. Mannose-6-Phosphate Isomerase (EC 5.3.1.8), encoded by ERR1203921.contigs.RAST.CDS.2392.
- D-Mannitol 1-phosphate + NAD+ <=> D-Fructose 6-phosphate + H+ + NADH in the cytosol. mannitol-1-phosphate 5-dehydrogenase (EC 1.1.1.17), encoded by ERR1203921.contigs.RAST.CDS.2286.
- NAD+ + D-Sorbitol 6-phosphate <=> D-Fructose 6-phosphate + H+ + NADH in the cytosol. sorbitol-6-phosphate dehydrogenase (EC 1.1.1.140), encoded by ERR1203921.contigs.RAST.CDS.311.
- D-Mannose 1-phosphate <=> D-Mannose 6-phosphate in the cytosol. Phosphomannomutase (EC 5.4.2.8), encoded by ERR1203921.contigs.RAST.CDS.1585.
- L-Rhamnose <=> L-Rhamnulose in the cytosol. L-rhamnose isomerase (EC 5.3.1.14), encoded by ERR1203921.contigs.RAST.CDS.2264.
- ATP + L-Rhamnulose => ADP + H+ + L-Rhamnulose 1-phosphate in the cytosol. rhamnulokinase (EC 2.7.1.5), encoded by ERR1203921.contigs.RAST.CDS.2265.
- D-glucose <=> D-Fructose in the cytosol. xylose isomerase (EC 5.3.1.5), encoded by ERR1203921.contigs.RAST.CDS.1190.
- ATP + D-Fructose => ADP + D-Fructose 6-phosphate + H+ in the cytosol. Hexokinase (D-Fructose:ATP) (EC 2.7.1.1, 2.7.1.4), encoded by ERR1203921.contigs.RAST.CDS.1392.

Subsystem: Fructose and mannose metabolism